Pantothenate/CoA biosynthesis in Sulfuritalea hydrogenivorans sk43H DSM 22779

Genome GCF_000828635.1 (Betaproteobacteria); 7 of 13 orthologous groups present.

- PanB, Ketopantoate hydroxymethyltransferase (COG0413; EC 2.1.2.11): SUTH_RS13690 (WP_041100001.1, 271 aa)
- PanE, Ketopantoate reductase (COG1893; EC 1.1.1.169): SUTH_RS10725 (WP_052473541.1, 314 aa)
- PanD, Aspartate 1-decarboxylase (COG0853; EC 4.1.1.11): SUTH_RS13680 (WP_041099997.1, 127 aa)
- PanC, Pantothenate synthetase (pantoate--beta-alanine ligase, AMP-forming) (COG0414; EC 6.3.2.1): SUTH_RS13685 (WP_041099999.1, 275 aa)
- CoaBC, Phosphopantothenoylcysteine synthetase (COG0452; EC 4.1.1.36;EC 6.3.2.5): SUTH_RS05340 (WP_041097643.1, 400 aa)
- CoaD, Phosphopantetheine adenylyltransferase (COG0669; EC 2.7.7.3): SUTH_RS16495 (WP_041100801.1, 163 aa)
- CoaE, Dephospho-CoA kinase (COG0237; EC 2.7.1.24): SUTH_RS00145 (WP_041096140.1, 204 aa)
Not found in this genome: GadA (COG0076), aPPS (COG1701), CoaA (COG1072), PanK (COG5146), PoK (COG1829), CAB4 (COG1019)
